Gut microbiome atlas model msp_0753: Lysine biosynthesis
Organism: unclassified Muribaculaceae (metagenomic species pangenome msp_0753)
11 reactions.
The model file names no subsystems; reactions are grouped by the subsystem or pathway that their identifiers have in BiGG, VMH, KEGG or MetaCyc, so a group may be only a fragment of its pathway.

reaction | equation | compartment | EC | gene rule | PMID
N6-(L-1,3-Dicarboxypropyl)-L-lysine:NAD+ oxidoreductase | NADH + 2-Oxoglutarate + L-Lysine + H+ → H2O + NAD + Saccharopine | cytosol | 1.5.1.7 | - | -
(1R,2S)-1-hydroxybutane-1,2,4-tricarboxylate:NAD+ oxidoreductase | NAD + Homoisocitrate → NADH + CO2 + 2-Oxoadipate | cytosol | 1.1.1.87, 1.1.1.286 | - | -
N6-Acetyl-LL-2,6-diaminoheptanedioate amidohydrolase | H2O + N-acetyl-LL-2,6-diaminopimelate → Acetate + LL-2,6-Diaminopimelate | cytosol | 3.5.1.47 | - | -
LL-2,6-Diaminoheptanedioate 2-epimerase | LL-2,6-Diaminopimelate ⇌ meso-2,6-Diaminopimelate | cytosol | 5.1.1.7 | - | -
UDP-N-acetylmuramoyl-L-alanyl-D-glutamate:meso-2,6- | ATP + meso-2,6-Diaminopimelate + UDP-N-acetylmuramoyl-L-alanyl-D-glutamate → ADP + Phosphate + H+ + UDP-N-acetylmuramoyl-L-alanyl-D-gamma-glutamyl-meso-2-6-diaminopimelate | cytosol | 6.3.2.13 | - | -
UDP-N-acetylmuramoyl-L-alanyl-D-glutamyl-meso-2,6- | ATP + Ala-Ala + UDP-N-acetylmuramoyl-L-alanyl-D-gamma-glutamyl-meso-2-6-diaminopimelate → ADP + Phosphate + H+ + UDP-N-acetylmuramoyl-L-alanyl-D-glutamyl-6-carboxy-L-lysyl-D-alanyl- D-alanine | cytosol | 6.3.2.10, 6.3.2.15 | - | -
LL-2,6-diaminoheptanedioate:2-oxoglutarate aminotransferase | 2-Oxoglutarate + LL-2,6-Diaminopimelate → H2O + L-Glutamate + H+ + tetrahydrodipicolinate | cytosol | 2.6.1.83 | - | -
Acetyl-L,L-diaminopimelate aminotransferase | 2-Oxoglutarate + N-acetyl-LL-2,6-diaminopimelate ⇌ L-Glutamate + L-2-Acetamido-6-oxopimelate | cytosol | 2.6.1.- | - | -
Acetyl-CoA:L-2,3,4,5-tetrahydrodipicolinate N2-acetyltransferase | H2O + Acetyl-CoA + tetrahydrodipicolinate ⇌ CoA + L-2-Acetamido-6-oxopimelate | cytosol | 2.3.1.89 | - | -
2,3,4,5-Tetrahydrodipicolinate:NAD+ oxidoreductase | NAD + tetrahydrodipicolinate ⇌ NADH + H+ + Dihydrodipicolinate | cytosol | 1.3.1.26 | - | -
2,3,4,5-Tetrahydrodipicolinate:NADP+ oxidoreductase | NADP + tetrahydrodipicolinate ⇌ NADPH + H+ + Dihydrodipicolinate | cytosol | 1.3.1.26 | - | -